Organism: Paenisporosarcina cavernae K2R23-3, genome GCF_003595195.1 (Bacilli); 8 of 13 orthologous groups of one pathway present.

- PanB, Ketopantoate hydroxymethyltransferase (COG0413; EC 2.1.2.11): D3873_RS05745 (WP_119883149.1, 278 aa)
  (6R)-5,10-methylene-5,6,7,8-tetrahydrofolate + 3-methyl-2-oxobutanoate + H2O = 2-dehydropantoate + (6S)-5,6,7,8-tetrahydrofolate
- PanE, Ketopantoate reductase (COG1893; EC 1.1.1.169): D3873_RS04380 (WP_119882892.1, 300 aa)
  (R)-pantoate + NADP(+) = 2-dehydropantoate + NADPH + H(+)
- PanD, Aspartate 1-decarboxylase (COG0853; EC 4.1.1.11): D3873_RS05755 (WP_119883151.1, 127 aa)
  L-aspartate + H(+) = beta-alanine + CO2
- PanC, Pantothenate synthetase (pantoate--beta-alanine ligase, AMP-forming) (COG0414; EC 6.3.2.1): D3873_RS05750 (WP_119883150.1, 283 aa)
  (R)-pantoate + beta-alanine + ATP = (R)-pantothenate + AMP + diphosphate + H(+)
- PanK, Pantothenate kinase (COG5146; EC 2.7.1.33): D3873_RS05865 (WP_119883172.1, 277 aa)
  (R)-pantothenate + ATP = (R)-4'-phosphopantothenate + ADP + H(+)
- CoaBC, Phosphopantothenoylcysteine synthetase (COG0452; EC 4.1.1.36;EC 6.3.2.5): D3873_RS04595 (WP_119882932.1, 407 aa)
  N-[(R)-4-phosphopantothenoyl]-L-cysteine + H(+) = (R)-4'-phosphopantetheine + CO2; (R)-4'-phosphopantothenate + L-cysteine + CTP = N-[(R)-4-phosphopantothenoyl]-L-cysteine + CMP + diphosphate + H(+)
- CoaD, Phosphopantetheine adenylyltransferase (COG0669; EC 2.7.7.3): D3873_RS04325 (WP_119882883.1, 160 aa)
  (R)-4'-phosphopantetheine + ATP + H(+) = 3'-dephospho-CoA + diphosphate
- CoaE, Dephospho-CoA kinase (COG0237; EC 2.7.1.24): D3873_RS07910 (WP_119883561.1, 196 aa)
  3'-dephospho-CoA + ATP = ADP + CoA + H(+)
Not found in this genome: GadA (COG0076), aPPS (COG1701), CoaA (COG1072), PoK (COG1829), CAB4 (COG1019)

Pathway or system: Pantothenate/CoA biosynthesis.
